Organism: Carica papaya
Source: MapMan bin assignment (PLAZA 5.0)

Genes assigned to this bin (1):
- Cpa.g.sc25.86

MapMan bin: RNA biosynthesis > RNA polymerase I-dependent transcription > TFIf basal transcription factor heterodimer > large subunit
Identifier: 15.2.5.2
Parent bin: RNA biosynthesis > RNA polymerase I-dependent transcription > TFIf basal transcription factor heterodimer
